Organism: Helianthus annuus
Source: MapMan bin assignment (PLAZA 5.0)

Genes assigned to this bin (1):
- HanXRQChr03g0082361

MapMan bin: RNA biosynthesis > RNA polymerase II-dependent transcription > transcription co-activation > MEDIATOR complex > other components > component MED34
Identifier: 15.3.4.4.5.3
Parent bin: RNA biosynthesis > RNA polymerase II-dependent transcription > transcription co-activation > MEDIATOR complex > other components
